Organism: Eucalyptus grandis
Source: MapMan bin assignment (PLAZA 5.0)

Genes assigned to this bin (4):
Eucgr.K03474 LOC104455767 LOC104415603 LOC104432282

MapMan bin: RNA processing > pre-mRNA splicing > spliceosome-associated non-snRNP factor activities > splicing factor (SR30/34)
Identifier: 16.2.6.1
Parent bin: RNA processing > pre-mRNA splicing > spliceosome-associated non-snRNP factor activities
